Transport in Promicromonospora sukumoe 327MFSha3 1
Subsystem of EMBL GEMs Promicromonospora sukumoe 327MFSha3 1, a genome-scale metabolic model of Promicromonospora sukumoe 327MFSha3 1. It holds 102 reactions and 125 genes.
The model file names no subsystems; reactions are grouped by the subsystem or pathway that their identifiers have in BiGG, VMH, KEGG or MetaCyc, so a group may be only a fragment of its pathway.

1. 2 Phosphoglycolate transport inout via proton symport
   H+ [extracellular space] + 2-Phosphoglycolate [extracellular space] <=> 2-Phosphoglycolate [cytosol] + H+ [cytosol]

2. L arabinitol transport via passive diffusion
   L Arabinitol [extracellular space] <=> L Arabinitol [cytosol]

3. 4 aminobenzoate extracellular to cytosol
   4-Aminobenzoate [extracellular space] <=> 4-Aminobenzoate [cytosol]

4. ACYSBMNt
   Acetyl-cystine-bimane [cytosol] <=> Acetyl-cystine-bimane [extracellular space]

5. Adenosine transport in via proton symport
   Adenosine [extracellular space] + H+ [extracellular space] => Adenosine [cytosol] + H+ [cytosol]
   Genes: WP_020016971.1

6. L-alanine transport via ABC system
   ATP [cytosol] + H2O [cytosol] + L-Alanine [extracellular space] => ADP [cytosol] + L-Alanine [cytosol] + H+ [cytosol] + Phosphate [cytosol]
   Genes: WP_020016528.1 and WP_020016530.1 and WP_020017418.1 and WP_020017459.1 and WP_051109350.1

7. L-arabinose transport via ABC system, EC 3.6.3.17
   ATP [cytosol] + H2O [cytosol] + L-Arabinose [extracellular space] => ADP [cytosol] + L-Arabinose [cytosol] + H+ [cytosol] + Phosphate [cytosol]
   Genes: WP_020013845.1 or (WP_020013490.1 and WP_020013491.1 and WP_020013492.1)

8. L-arabinose transport via proton symport
   L-Arabinose [extracellular space] + H+ [extracellular space] <=> L-Arabinose [cytosol] + H+ [cytosol]
   Genes: WP_020013485.1

9. Beta Alanine transport in via proton symport
   Beta-Alanine [extracellular space] + H+ [extracellular space] => Beta-Alanine [cytosol] + H+ [cytosol]
   Genes: WP_020017447.1

10. BMNt
   Bimane [cytosol] <=> Bimane [extracellular space]

11. Butanesulfonate transport via ABC system
   ATP [cytosol] + H2O [cytosol] + Butanesulfonate [extracellular space] => ADP [cytosol] + H+ [cytosol] + Phosphate [cytosol] + Butanesulfonate [cytosol]
   Genes: WP_020014467.1 and WP_020017436.1 and WP_020017437.1

12. Cadmium transport out via ABC system, EC 3.6.3.46
   ATP [cytosol] + Cadmium [cytosol] + H2O [cytosol] => ADP [cytosol] + H+ [cytosol] + Phosphate [cytosol] + Cadmium [extracellular space]
   Genes: WP_020012968.1 or WP_020017192.1

13. Cadminum transport out via antiport
   Cadmium [cytosol] + H+ [extracellular space] + Potassium [extracellular space] => H+ [cytosol] + Potassium [cytosol] + Cadmium [extracellular space]
   Genes: WP_020018286.1

14. Oligo-cellulose (6) transport via ABC system
   ATP [cytosol] + H2O [cytosol] + Cellulose (n=6 repeating units) [extracellular space] => ADP [cytosol] + H+ [cytosol] + Phosphate [cytosol] + Cellulose (n=6 repeating units) [cytosol]
   Genes: WP_020017220.1 and WP_020017221.1 and WP_020017223.1 and WP_026366012.1 and WP_033327726.1

15. Oligo-cellulose transport via ABC system
   ATP [cytosol] + H2O [cytosol] + Cellulose (n=4 repeating units) [extracellular space] => ADP [cytosol] + H+ [cytosol] + Phosphate [cytosol] + Cellulose (n=4 repeating units) [cytosol]
   Genes: WP_020017220.1 and WP_020017221.1 and WP_020017223.1 and WP_026366012.1 and WP_033327726.1

16. Cellobiose transport via ATP transporter
   ATP [cytosol] + H2O [cytosol] + Cellobiose [extracellular space] => ADP [cytosol] + H+ [cytosol] + Phosphate [cytosol] + Cellobiose [cytosol]
   Genes: WP_020017220.1 and WP_020017221.1 and WP_020017223.1 and WP_026366012.1 and WP_033327726.1

17. Choline transport via ABC system
   ATP [cytosol] + H2O [cytosol] + Choline [extracellular space] => ADP [cytosol] + Choline [cytosol] + H+ [cytosol] + Phosphate [cytosol]
   Genes: WP_020013450.1 and WP_020013451.1 and WP_020013452.1 and WP_084467660.1

18. Choline sulfate transport in via ABC system
   ATP [cytosol] + H2O [cytosol] + Choline sulfate [extracellular space] => ADP [cytosol] + H+ [cytosol] + Phosphate [cytosol] + Choline sulfate [cytosol]

19. Cobalt (Co+2) transport via diffusion (extracellular to cytoplasm)
   Co2+ [cytosol] <=> Co2+ [extracellular space]
   Genes: WP_020017505.1

20. Cytosine transport in via proton symport
   Cytosine [extracellular space] + H+ [extracellular space] => Cytosine [cytosol] + H+ [cytosol]
   Genes: WP_020016971.1

21. Diacetyl transport out via proton antiport
   H+ [extracellular space] + Diacetyl [cytosol] => H+ [cytosol] + Diacetyl [extracellular space]

22. D-alanine transport via proton symport
   D-Alanine [extracellular space] + H+ [extracellular space] <=> D-Alanine [cytosol] + H+ [cytosol]
   Genes: WP_020018045.1

23. Dihydroxyacetone transport via facilitated diffusion
   Dihydroxyacetone [extracellular space] <=> Dihydroxyacetone [cytosol]

24. Dipeptide transport via ABC system  cgly
   ATP [cytosol] + H2O [cytosol] + Cys-Gly [extracellular space] => ADP [cytosol] + Cys-Gly [cytosol] + H+ [cytosol] + Phosphate [cytosol]
   Genes: WP_020013378.1 and WP_020016432.1 and WP_020017074.1 and WP_084468333.1

25. Ethanesulfonate transport via ABC system
   ATP [cytosol] + H2O [cytosol] + Ethanesulfonate [extracellular space] => ADP [cytosol] + H+ [cytosol] + Phosphate [cytosol] + Ethanesulfonate [cytosol]
   Genes: WP_020014467.1 and WP_020017436.1 and WP_020017437.1

26. Iron (II) transport via ABC system
   ATP [cytosol] + H2O [cytosol] + Fe2+ [extracellular space] => ADP [cytosol] + Fe2+ [cytosol] + H+ [cytosol] + Phosphate [cytosol]
   Genes: WP_020016561.1 or (WP_020013158.1 and WP_020016203.1)

27. Iron (III) transport via ABC system, EC 3.6.3.30
   ATP [cytosol] + H2O [cytosol] + Fe3+ [extracellular space] => ADP [cytosol] + Fe3+ [cytosol] + H+ [cytosol] + Phosphate [cytosol]
   Genes: WP_020013158.1 and WP_020016203.1

28. Folate transport via proton simport
   H+ [extracellular space] + Folate [extracellular space] <=> H+ [cytosol] + Folate [cytosol]

29. Formate transport in via proton symport
   Formate [extracellular space] + H+ [extracellular space] => Formate [cytosol] + H+ [cytosol]
   Genes: WP_026365621.1

30. D-fructose transport in via proton symport (periplasm)
   D-Fructose [periplasm] + H+ [periplasm] => D-Fructose [cytosol] + H+ [cytosol]
   Genes: WP_020015776.1

31. Fumarate reversible transport via symport
   Fumarate [extracellular space] + H+ [extracellular space] <=> Fumarate [cytosol] + H+ [cytosol]
   Genes: WP_020018303.1

32. D-galactonate transport via proton symport, reversible
   D-Galactonate [extracellular space] + H+ [extracellular space] <=> D-Galactonate [cytosol] + H+ [cytosol]
   Genes: WP_084468483.1

33. Galactarate transport in via proton symport
   H+ [extracellular space] + D Galactarate [extracellular space] => H+ [cytosol] + D Galactarate [cytosol]

34. D galactose transport in via proton symport
   D-Galactose [extracellular space] + H+ [extracellular space] => D-Galactose [cytosol] + H+ [cytosol]
   Genes: WP_020013485.1

35. D-galacturonate transport via proton symport, reversible
   D-Galacturonate [extracellular space] + H+ [extracellular space] <=> D-Galacturonate [cytosol] + H+ [cytosol]
   Genes: WP_084468483.1

36. D-glucose transport via ABC system, EC 3.6.3.17
   ATP [cytosol] + H2O [cytosol] + D-Glucose [extracellular space] => ADP [cytosol] + D-Glucose [cytosol] + H+ [cytosol] + Phosphate [cytosol]
   Genes: WP_020017139.1 and WP_020017285.1 and WP_084467622.1

37. D-glucuronate transport via proton symport, reversible
   D-Glucuronate [extracellular space] + H+ [extracellular space] <=> D-Glucuronate [cytosol] + H+ [cytosol]
   Genes: WP_033325752.1 or WP_084468483.1

38. L-glutamine transport via ABC system, EC 3.6.3.21
   ATP [cytosol] + H2O [cytosol] + L-Glutamine [extracellular space] => ADP [cytosol] + L-Glutamine [cytosol] + H+ [cytosol] + Phosphate [cytosol]
   Genes: (WP_020016776.1 and WP_020017404.1 and WP_084468335.1) or (WP_020017428.1 and WP_020017429.1 and WP_020017430.1)

39. L-glutamate transport via ABC system, EC 3.6.3.21
   ATP [cytosol] + H2O [cytosol] + L-Glutamate [extracellular space] => ADP [cytosol] + L-Glutamate [cytosol] + H+ [cytosol] + Phosphate [cytosol]
   Genes: WP_020017228.1 and WP_020017404.1

40. Glucan transport via ATP transporter
   ATP [cytosol] + H2O [cytosol] + Beta-1,3/1,4-glucan (Barley, n=6, Glc beta1->3,4 Glc) [extracellular space] => ADP [cytosol] + H+ [cytosol] + Phosphate [cytosol] + Beta-1,3/1,4-glucan (Barley, n=6, Glc beta1->3,4 Glc) [cytosol]

41. Glucan transport via ATP transporter
   ATP [cytosol] + H2O [cytosol] + Beta-1,3/1,4-glucan (Barley, n=4, Glc beta1->3,4 Glc) [extracellular space] => ADP [cytosol] + H+ [cytosol] + Phosphate [cytosol] + Beta-1,3/1,4-glucan (Barley, n=4, Glc beta1->3,4 Glc) [cytosol]

42. Glycine betaine transport via ABC system
   ATP [cytosol] + H2O [cytosol] + Glycine betaine [extracellular space] => ADP [cytosol] + Glycine betaine [cytosol] + H+ [cytosol] + Phosphate [cytosol]
   Genes: (WP_020013646.1 and WP_020013647.1 and WP_020013648.1) or (WP_020013450.1 and WP_020013451.1 and WP_020013452.1 and WP_084467660.1)

43. Glycine betaine transport via proton symport, reversible
   Glycine betaine [extracellular space] + H+ [extracellular space] <=> Glycine betaine [cytosol] + H+ [cytosol]
   Genes: WP_020013372.1

44. Sn-Glycerol 3-phosphate transport via ABC system, EC 3.6.3.20
   ATP [cytosol] + H2O [cytosol] + Glycerol 3-phosphate [extracellular space] => ADP [cytosol] + Glycerol 3-phosphate [cytosol] + H+ [cytosol] + Phosphate [cytosol]
   Genes: (WP_020016756.1 and WP_020017164.1 and WP_033325503.1) or (WP_020016446.1 and WP_020016447.1 and WP_020016448.1 and WP_020017285.1)

45. Glycerol transport via uniport (facilitated diffusion)
   Glycerol [extracellular space] => Glycerol [cytosol]
   Genes: WP_020015965.1

46. Hexadecanoate transport via proton symport
   H+ [periplasm] + Hexadecanoate (n-C16:0) [periplasm] => H+ [cytosol] + Hexadecanoate (n-C16:0) [cytosol]
   Genes: WP_020017300.1

47. Hexanesulfonate transport via ABC system
   ATP [cytosol] + H2O [cytosol] + Hexanesulfonate [extracellular space] => ADP [cytosol] + H+ [cytosol] + Phosphate [cytosol] + Hexanesulfonate [cytosol]
   Genes: WP_020014467.1 and WP_020017436.1 and WP_020017437.1

48. L histidine reversible transport via proton symport
   H+ [extracellular space] + L-Histidine [extracellular space] <=> H+ [cytosol] + L-Histidine [cytosol]
   Genes: WP_020015898.1

49. L-isoleucine transport via ABC system
   ATP [cytosol] + H2O [cytosol] + L-Isoleucine [extracellular space] => ADP [cytosol] + H+ [cytosol] + L-Isoleucine [cytosol] + Phosphate [cytosol]
   Genes: WP_020016528.1 and WP_020016530.1 and WP_020017418.1 and WP_020017459.1 and WP_051109350.1

50. Inosine transport in via proton symport
   H+ [extracellular space] + Inosine [extracellular space] => H+ [cytosol] + Inosine [cytosol]
   Genes: WP_020016971.1

51. Inositol transport in via ABC transport
   ATP [cytosol] + H2O [cytosol] + Myo-Inositol [extracellular space] => ADP [cytosol] + H+ [cytosol] + Myo-Inositol [cytosol] + Phosphate [cytosol]
   Genes: WP_020014862.1 and WP_020016289.1 and WP_020016290.1 and WP_084467705.1

52. Inositol transport in via proton symport
   H+ [extracellular space] + Myo-Inositol [extracellular space] <=> H+ [cytosol] + Myo-Inositol [cytosol]

53. Isethionate transport via ABC system
   ATP [cytosol] + H2O [cytosol] + Isethionate [extracellular space] => ADP [cytosol] + H+ [cytosol] + Phosphate [cytosol] + Isethionate [cytosol]
   Genes: WP_020014467.1 and WP_020017436.1 and WP_020017437.1

54. Potassium ABC transporter, EC 3.6.3.12
   ATP [cytosol] + H2O [cytosol] + Potassium [extracellular space] => ADP [cytosol] + H+ [cytosol] + Potassium [cytosol] + Phosphate [cytosol]
   Genes: WP_020016457.1 and WP_020016458.1 and WP_026365882.1

55. Lactose transport via ABC system (import)
   ATP [cytosol] + H2O [cytosol] + Lactose [extracellular space] => ADP [cytosol] + H+ [cytosol] + Lactose [cytosol] + Phosphate [cytosol]
   Genes: (WP_020015892.1 and WP_020015939.1 and WP_020017041.1) or (WP_020015911.1 and WP_026365444.1 and WP_084467765.1)

56. L-leucine transport via ABC system
   ATP [cytosol] + H2O [cytosol] + L-Leucine [extracellular space] => ADP [cytosol] + H+ [cytosol] + L-Leucine [cytosol] + Phosphate [cytosol]
   Genes: WP_020016528.1 and WP_020016530.1 and WP_020017418.1 and WP_020017459.1 and WP_051109350.1

57. L LACt3
   L-Lactate [cytosol] + H+ [extracellular space] => H+ [cytosol] + L-Lactate [extracellular space]
   Genes: WP_020017423.1

58. Laminoribiose transport via ABC-transporter
   ATP [cytosol] + H2O [cytosol] + Laminaribiose [extracellular space] => ADP [cytosol] + H+ [cytosol] + Phosphate [cytosol] + Laminaribiose [cytosol]

59. L lysine transport out via proton antiport reversible
   L-Lysine [cytosol] + H+ [extracellular space] => H+ [cytosol] + L-Lysine [extracellular space]
   Genes: WP_020014370.1

60. L malate reversible transport via proton symport
   H+ [extracellular space] + L-Malate [extracellular space] <=> H+ [cytosol] + L-Malate [cytosol]
   Genes: WP_020018303.1

61. Maltose transport via ABC system, EC 3.6.3.19
   ATP [cytosol] + H2O [cytosol] + Maltose [extracellular space] => ADP [cytosol] + H+ [cytosol] + Maltose [cytosol] + Phosphate [cytosol]
   Genes: (WP_020013460.1 and WP_020013461.1 and WP_020015504.1) or (WP_020014317.1 and WP_020018000.1 and WP_084468318.1) or (WP_020017139.1 and WP_020017285.1 and WP_084467622.1)

62. MALTHPabc
   ATP [cytosol] + H2O [cytosol] + Maltoheptaose [extracellular space] => ADP [cytosol] + H+ [cytosol] + Maltoheptaose [cytosol] + Phosphate [cytosol]
   Genes: WP_020017139.1 and WP_020017285.1 and WP_084467622.1

63. Mannobiose transport via ABC transporter
   ATP [cytosol] + H2O [cytosol] + Mannobiose (beta-1,4) [extracellular space] => ADP [cytosol] + H+ [cytosol] + Phosphate [cytosol] + Mannobiose (beta-1,4) [cytosol]
   Genes: WP_020017220.1 and WP_020017221.1 and WP_020017223.1 and WP_026366012.1 and WP_033327726.1

64. Mannotriose transport via ABC transporter
   ATP [cytosol] + H2O [cytosol] + Mannotriose (beta-1,4) [extracellular space] => ADP [cytosol] + H+ [cytosol] + Phosphate [cytosol] + Mannotriose (beta-1,4) [cytosol]
   Genes: WP_020017220.1 and WP_020017221.1 and WP_020017223.1 and WP_026366012.1 and WP_033327726.1

65. Mannotetraose transport via ABC transporter
   ATP [cytosol] + H2O [cytosol] + Mannotetraose [extracellular space] => ADP [cytosol] + H+ [cytosol] + Phosphate [cytosol] + Mannotetraose [cytosol]
   Genes: WP_020017220.1 and WP_020017221.1 and WP_020017223.1 and WP_026366012.1 and WP_033327726.1

66. L-methionine transport via ABC system
   ATP [cytosol] + H2O [cytosol] + L-Methionine [extracellular space] => ADP [cytosol] + H+ [cytosol] + L-Methionine [cytosol] + Phosphate [cytosol]
   Genes: WP_020017850.1 and WP_020017851.1 and WP_084468448.1

67. Magnesium transport in/out via permease (no H+)
   Magnesium [extracellular space] => Magnesium [cytosol]
   Genes: WP_020017505.1 or WP_051109512.1

68. Manganese transport via ABC system, EC 3.6.3.35
   ATP [cytosol] + H2O [cytosol] + Mn2+ [extracellular space] => ADP [cytosol] + H+ [cytosol] + Mn2+ [cytosol] + Phosphate [cytosol]
   Genes: WP_020013977.1 and WP_033326165.1

69. Manganese transport in via proton symport
   H+ [extracellular space] + Mn2+ [extracellular space] => H+ [cytosol] + Mn2+ [cytosol]
   Genes: WP_020013513.1 or WP_020017823.1 or WP_084468410.1

70. Methanesulfonate transport via ABC system
   ATP [cytosol] + H2O [cytosol] + Methanesulfonate [extracellular space] => ADP [cytosol] + H+ [cytosol] + Methanesulfonate [cytosol] + Phosphate [cytosol]
   Genes: WP_020014467.1 and WP_020017436.1 and WP_020017437.1

71. Sodium proton antiporter (H:NA is 2)
   Sodium [cytosol] + 2 H+ [extracellular space] => 2 H+ [cytosol] + Sodium [extracellular space]
   Genes: WP_084468250.1

72. Nickel transport via ABC system, EC 3.6.3.24
   ATP [cytosol] + H2O [cytosol] + Nickel [extracellular space] => ADP [cytosol] + H+ [cytosol] + Nickel [cytosol] + Phosphate [cytosol]

73. Nitrate transport in via nitrite antiport
   Nitrite [cytosol] + Nitrate [extracellular space] => Nitrate [cytosol] + Nitrite [extracellular space]
   Genes: WP_020015804.1

74. O-antigen unit (O5) translocase
   H+ [periplasm] + Undecaprenyl diphosphate galactose-rhamnose-mannose-abequose-acetyl [cytosol] => H+ [cytosol] + Undecaprenyl diphosphate galactose-rhamnose-mannose-abequose-acetyl [periplasm]

75. O-antigen unit (O5) translocase
   Undecaprenyl diphosphate galactose-rhamnose-mannose-abequose-acetyl [periplasm] => Undecaprenyl diphosphate galactose-rhamnose-mannose-abequose-acetyl [extracellular space]

76. Phosphate transport via ABC system, EC 3.6.3.27
   ATP [cytosol] + H2O [cytosol] + Phosphate [extracellular space] => ADP [cytosol] + H+ [cytosol] + 2 Phosphate [cytosol]
   Genes: WP_020017966.1

77. L-proline transport via ABC system
   ATP [cytosol] + H2O [cytosol] + L-Proline [extracellular space] => ADP [cytosol] + H+ [cytosol] + Phosphate [cytosol] + L-Proline [cytosol]
   Genes: (WP_020013646.1 and WP_020013647.1 and WP_020013648.1) or (WP_020013450.1 and WP_020013451.1 and WP_020013452.1 and WP_084467660.1)

78. Raffinose transport in via proton symport
   H+ [extracellular space] + Raffinose [extracellular space] => H+ [cytosol] + Raffinose [cytosol]

79. D-ribose transport via ABC system, EC 3.6.3.17
   ATP [cytosol] + H2O [cytosol] + D-Ribose [extracellular space] => ADP [cytosol] + H+ [cytosol] + Phosphate [cytosol] + D-Ribose [cytosol]
   Genes: (WP_020017139.1 and WP_020017285.1 and WP_084467622.1) or (WP_020014379.1 and WP_020014409.1 and WP_020016391.1 and WP_033325797.1) or (WP_020015984.1 and WP_020015985.1 and WP_026365810.1 and WP_026365811.1)

80. L-serine transport via ABC system (periplasm)
   ATP [cytosol] + H2O [cytosol] + L-Serine [periplasm] => ADP [cytosol] + H+ [cytosol] + Phosphate [cytosol] + L-Serine [cytosol]
   Genes: WP_020017417.1 and WP_020017418.1 and WP_020017419.1 and WP_020017420.1 and WP_026366045.1

81. SKMt2
   H+ [extracellular space] + Shikimate [extracellular space] <=> H+ [cytosol] + Shikimate [cytosol]
   Genes: WP_020013734.1

82. Sulfate transport in via proton symport
   H+ [extracellular space] + Sulfate [extracellular space] => H+ [cytosol] + Sulfate [cytosol]
   Genes: WP_020014177.1

83. Sulfur diffusion
   Sulfur [extracellular space] <=> Sulfur [cytosol]
   Genes: none (spontaneous)

84. Sulfoacetate transport via ABC system
   ATP [cytosol] + H2O [cytosol] + Sulfoacetate [extracellular space] => ADP [cytosol] + H+ [cytosol] + Phosphate [cytosol] + Sulfoacetate [cytosol]
   Genes: WP_020014467.1 and WP_020017436.1 and WP_020017437.1

85. Taurine transport via ABC system, EC 3.6.3.36
   ATP [cytosol] + H2O [cytosol] + Taurine [extracellular space] => ADP [cytosol] + H+ [cytosol] + Phosphate [cytosol] + Taurine [cytosol]
   Genes: WP_020014467.1 and WP_020017436.1 and WP_020017437.1

86. Thiamine transport via ABC system
   ATP [cytosol] + H2O [cytosol] + Thiamin [extracellular space] => ADP [cytosol] + H+ [cytosol] + Phosphate [cytosol] + Thiamin [cytosol]
   Genes: WP_020014458.1 and WP_020017758.1 and WP_020017759.1

87. Thymine transport inout via proton symport
   H+ [extracellular space] + Thymine [extracellular space] <=> H+ [cytosol] + Thymine [cytosol]

88. Trehalose  transport via ABC system
   ATP [cytosol] + H2O [cytosol] + Trehalose [extracellular space] => ADP [cytosol] + H+ [cytosol] + Phosphate [cytosol] + Trehalose [cytosol]
   Genes: WP_020017139.1 and WP_020017285.1 and WP_084467622.1

89. Uracil transport in via proton symport
   H+ [extracellular space] + Uracil [extracellular space] => H+ [cytosol] + Uracil [cytosol]
   Genes: WP_020017834.1

90. L-valine transport via ABC system
   ATP [cytosol] + H2O [cytosol] + L-Valine [extracellular space] => ADP [cytosol] + H+ [cytosol] + Phosphate [cytosol] + L-Valine [cytosol]
   Genes: WP_020016528.1 and WP_020016530.1 and WP_020017418.1 and WP_020017459.1 and WP_051109350.1

91. Xylotriose ABC transport
   ATP [cytosol] + H2O [cytosol] + Xylotriose [extracellular space] => ADP [cytosol] + H+ [cytosol] + Phosphate [cytosol] + Xylotriose [cytosol]

92. D-xylose transport via ABC system
   ATP [cytosol] + H2O [cytosol] + D-Xylose [extracellular space] => ADP [cytosol] + H+ [cytosol] + Phosphate [cytosol] + D-Xylose [cytosol]
   Genes: (WP_020015994.1 and WP_020015995.1 and WP_020015996.1) or (WP_020017139.1 and WP_020017285.1 and WP_084467622.1)

93. Oligo-xylan ABC transport
   ATP [cytosol] + H2O [cytosol] + Xylan (4 backbone units, 1 glcur side chain) [extracellular space] => ADP [cytosol] + H+ [cytosol] + Phosphate [cytosol] + Xylan (4 backbone units, 1 glcur side chain) [cytosol]

94. Xylobiose ABC transport
   ATP [cytosol] + H2O [cytosol] + Xylobiose [extracellular space] => ADP [cytosol] + H+ [cytosol] + Phosphate [cytosol] + Xylobiose [cytosol]

95. D-xylose transport in via proton symport
   H+ [extracellular space] + D-Xylose [extracellular space] => H+ [cytosol] + D-Xylose [cytosol]
   Genes: WP_020013485.1 or WP_020014511.1

96. Calcium efflux  via ABC system, EC 3.6.3, 3.6.3.8
   ATP [cytosol] + Calcium [cytosol] + H2O [cytosol] => ADP [cytosol] + H+ [cytosol] + Phosphate [cytosol] + Calcium [extracellular space]
   Genes: WP_020014879.1

97. Calcium transport inout via proton antiporter
   Calcium [cytosol] + H+ [extracellular space] <=> H+ [cytosol] + Calcium [extracellular space]
   Genes: WP_026365416.1

98. Citrate transport in via Ca complex
   Calcium [extracellular space] + Citrate [extracellular space] + H+ [extracellular space] => Calcium [cytosol] + Citrate [cytosol] + H+ [cytosol]
   Genes: WP_020015466.1

99. Copper transport via ABC system, EC 3.6.3.4
   ATP [cytosol] + H2O [cytosol] + Cu2+ [extracellular space] => ADP [cytosol] + Cu2+ [cytosol] + H+ [cytosol] + Phosphate [cytosol]
   Genes: WP_020018249.1

100. Copper export via ATPase, EC 3.6.3.4
   ATP [cytosol] + Cu2+ [cytosol] + H2O [cytosol] => ADP [cytosol] + H+ [cytosol] + Phosphate [cytosol] + Cu2+ [extracellular space]
   Genes: WP_020014417.1 or WP_020017192.1 or WP_020018227.1 or WP_020018249.1

101. Zinc transport out via antiport
   Zinc [cytosol] + H+ [extracellular space] + Potassium [extracellular space] => H+ [cytosol] + Potassium [cytosol] + Zinc [extracellular space]
   Genes: WP_020018286.1

102. Zinc transport via ABC system, EC 3.6.3.5
   ATP [cytosol] + H2O [cytosol] + Zinc [extracellular space] => ADP [cytosol] + H+ [cytosol] + Phosphate [cytosol] + Zinc [cytosol]
   Genes: WP_020013977.1 and WP_033326165.1

Genes: WP_020016971.1, WP_020016528.1, WP_020016530.1, WP_020017418.1, WP_020017459.1, WP_051109350.1, WP_020013845.1, WP_020013490.1, WP_020013491.1, WP_020013492.1, WP_020013485.1, WP_020017447.1, WP_020014467.1, WP_020017436.1, WP_020017437.1, WP_020014879.1, WP_026365416.1, WP_020012968.1, WP_020017192.1, WP_020018286.1, WP_020017220.1, WP_020017221.1, WP_020017223.1, WP_026366012.1, WP_033327726.1, WP_020013450.1, WP_020013451.1, WP_020013452.1, WP_084467660.1, WP_020015466.1, WP_020017505.1, WP_020018249.1, WP_020014417.1, WP_020018227.1, WP_020018045.1, WP_020013378.1, WP_020016432.1, WP_020017074.1, WP_084468333.1, WP_020016561.1, WP_020013158.1, WP_020016203.1, WP_026365621.1, WP_020015776.1, WP_020018303.1, WP_084468483.1, WP_020017139.1, WP_020017285.1, WP_084467622.1, WP_033325752.1, WP_020016776.1, WP_020017404.1, WP_084468335.1, WP_020017428.1, WP_020017429.1, WP_020017430.1, WP_020017228.1, WP_020013646.1, WP_020013647.1, WP_020013648.1, WP_020013372.1, WP_020016756.1, WP_020017164.1, WP_033325503.1, WP_020016446.1, WP_020016447.1, WP_020016448.1, WP_020015965.1, WP_020017300.1, WP_020015898.1, WP_020014862.1, WP_020016289.1, WP_020016290.1, WP_084467705.1, WP_020016457.1, WP_020016458.1, WP_026365882.1, WP_020015892.1, WP_020015939.1, WP_020017041.1, WP_020015911.1, WP_026365444.1, WP_084467765.1, WP_020017423.1, WP_020014370.1, WP_020013460.1, WP_020013461.1, WP_020015504.1, WP_020014317.1, WP_020018000.1, WP_084468318.1, WP_020017850.1, WP_020017851.1, WP_084468448.1, WP_051109512.1, WP_020013977.1, WP_033326165.1, WP_020013513.1, WP_020017823.1, WP_084468410.1, WP_084468250.1, WP_020015804.1, WP_020017966.1, WP_020014379.1, WP_020014409.1, WP_020016391.1, WP_033325797.1, WP_020015984.1, WP_020015985.1, WP_026365810.1, WP_026365811.1, WP_020017417.1, WP_020017419.1, WP_020017420.1, WP_026366045.1, WP_020013734.1, WP_020014177.1, WP_020014458.1, WP_020017758.1, WP_020017759.1, WP_020017834.1, WP_020015994.1, WP_020015995.1, WP_020015996.1, WP_020014511.1